# Other types of O-glycan biosynthesis - Mycobacterium mantenii
KEGG pathway mman00514
Organism: Mycobacterium mantenii (Prokaryotes > Bacteria > Actinomycetota > Mycobacterium)
The steps and any description are KEGG's general ones. This genome's genes are matched to them by orthology.
Class: Metabolism > Glycan biosynthesis and metabolism

## Reactions
Dolichyl phosphate D-mannose + [Protein]-L-serine <=> Dolichyl phosphate + G13027 (R07620, EC 2.4.1.109). Catalysed by dolichyl-phosphate-mannose-protein mannosyltransferase: pmt (MMAN_53370).
